Pectin degradation in Pontiella desulfatans

Class: Glycan metabolism. Proteins placed by automatic annotation (unreviewed entries).

Sub-pathway: 2-dehydro-3-deoxy-D-gluconate from pectin
Step 4 of 5: 5-dehydro-4-deoxy-D-glucuronate isomerase (EC 5.3.1.17). Genes: kduI (PDESU_02286, A0A6C2U1P7)
  5-dehydro-4-deoxy-D-glucuronate = 3-deoxy-D-glycero-2,5-hexodiulosonate [RHEA:23896]
